# RNA processing > pre-mRNA splicing > U2-type-intron-specific major spliceosome > U2 small nuclear ribonucleoprotein particle (snRNP) > splicing factor 3B complex > component SF3B2

Organism: Olea europaea
Source: MapMan bin assignment (PLAZA 5.0)

Genes assigned to this bin (2):
- Oeu050833.1
- Oeu016115.2

Identifier: 16.2.1.2.4.2
Parent bin: RNA processing > pre-mRNA splicing > U2-type-intron-specific major spliceosome > U2 small nuclear ribonucleoprotein particle (snRNP) > splicing factor 3B complex
